N-acetylmuramate degradation in Streptomyces globosus

Class: Amino-sugar metabolism. Proteins placed by automatic annotation (unreviewed entries).

Member: N-acetylmuramic acid 6-phosphate etherase (EC 4.2.1.126). Genes: murQ (C0216_28755, A0A344U7L5)
  N-acetyl-D-muramate 6-phosphate + H2O = N-acetyl-D-glucosamine 6-phosphate + (R)-lactate [RHEA:26410]
